MapMan bin: Amino acid metabolism > biosynthesis > aspartate family > aspartate-derived amino acids > methionine
Species: Lonicera japonica
Database: MapMan bin assignment (PLAZA 5.0)
Identifier: 4.1.2.2.6
Parent bin: Amino acid metabolism > biosynthesis > aspartate family > aspartate-derived amino acids
Child terms with annotated genes: Amino acid metabolism > biosynthesis > aspartate family > aspartate-derived amino acids > methionine > transsulfuration pathway (2); Amino acid metabolism > biosynthesis > aspartate family > aspartate-derived amino acids > methionine > L-homocysteine S-methyltransferase activities (2); Amino acid metabolism > biosynthesis > aspartate family > aspartate-derived amino acids > methionine > S-methylmethionine cycle (6); Amino acid metabolism > biosynthesis > aspartate family > aspartate-derived amino acids > methionine > salvage pathway (11)

Amino acid metabolism > biosynthesis > aspartate family > aspartate-derived amino acids > methionine > transsulfuration pathway (2):
Lj3C1034G14, Lj1A1103T61

Amino acid metabolism > biosynthesis > aspartate family > aspartate-derived amino acids > methionine > L-homocysteine S-methyltransferase activities (2):
- Lj2A418T66
- Lj2A893T36

Amino acid metabolism > biosynthesis > aspartate family > aspartate-derived amino acids > methionine > S-methylmethionine cycle (6):
Lj1C49G14, Lj3C1015T9, Lj3C730T4, Lj5A286G23, Lj5A286G24, Lj9C258G8

Amino acid metabolism > biosynthesis > aspartate family > aspartate-derived amino acids > methionine > salvage pathway (11):
- Lj5A185T60
- Lj9A323T50
- Lju124A5T22
- Lj9A389T64
- Lj6A645T39
- Lj6A645T38
- Lj8C110T8
- Lj8C155G9
- Lj9C323T5
- Lj3A728T53
- Lj4C914T8
